# Lipoic acid metabolism - Streptomyces tirandamycinicus
KEGG pathway stir00785
Organism: Streptomyces tirandamycinicus (Prokaryotes > Bacteria > Actinomycetota > Streptomyces)
Derived from the reference map by orthology, which does not show that the pathway is active here.
Class: Metabolism > Metabolism of cofactors and vitamins

Lipoic acid biosynthesis, plants and bacteria, octanoyl-ACP => dihydrolipoyl-E2/H (module M00881, complete in this genome):
1. Octanoyl-[acp] => [Lipoyl-carrier protein E2]-N6-octanoyl-L-lysine. Octanoyl-[acp] + Lipoyl-carrier protein E2 <=> [Lipoyl-carrier protein E2]-N6-octanoyl-L-lysine + Acyl-carrier protein (R12427, EC 2.3.1.181). Catalysed by lipoyl(octanoyl) transferase: DDW44_04270.
2. [Lipoyl-carrier protein E2]-N6-octanoyl-L-lysine => Enzyme N6-(dihydrolipoyl)lysine. [Lipoyl-carrier protein E2]-N6-octanoyl-L-lysine + [Fe-S] cluster scaffold protein carrying a [4Fe-4S]2+ cluster + 2 S-Adenosyl-L-methionine + 2 Reduced [2Fe-2S] ferredoxin + 8 H+ <=> Enzyme N6-(dihydrolipoyl)lysine + [Fe-S] cluster scaffold protein + 2 Hydrogen sulfide + 4 Fe2+ + 2 L-Methionine + 2 5'-Deoxyadenosine + 2 Oxidized [2Fe-2S] ferredoxin (R12423, EC 2.8.1.8). Catalysed by lipoyl synthase: lipA (DDW44_04275).
3. From the substrate of step 1: Octanoyl-[acp] => [Glycine cleavage system H]-N6-octanoyl-L-lysine. Octanoyl-[acp] + Glycine cleavage system H <=> [Glycine cleavage system H]-N6-octanoyl-L-lysine + Acyl-carrier protein (R12428, EC 2.3.1.181). Catalysed by lipoyl(octanoyl) transferase: DDW44_04270.
4. [Glycine cleavage system H]-N6-octanoyl-L-lysine => Dihydrolipoylprotein. [Glycine cleavage system H]-N6-octanoyl-L-lysine + [Fe-S] cluster scaffold protein carrying a [4Fe-4S]2+ cluster + 2 S-Adenosyl-L-methionine + 2 Reduced [2Fe-2S] ferredoxin + 8 H+ <=> Dihydrolipoylprotein + [Fe-S] cluster scaffold protein + 2 Hydrogen sulfide + 4 Fe2+ + 2 L-Methionine + 2 5'-Deoxyadenosine + 2 Oxidized [2Fe-2S] ferredoxin (R12424, EC 2.8.1.8). Catalysed by lipoyl synthase: lipA.

Glycine cleavage system (module M00621, complete in this genome):
1. Glycine + Lipoylprotein <=> [Protein]-S8-aminomethyldihydrolipoyllysine + CO2 (R03425, EC 1.4.4.2). Catalysed by glycine cleavage system P protein (glycine dehydrogenase): gcvP (DDW44_10875).
2. [Protein]-S8-aminomethyldihydrolipoyllysine + Tetrahydrofolate <=> Dihydrolipoylprotein + 5,10-Methylenetetrahydrofolate + Ammonia (R04125, EC 2.1.2.10). Catalysed by glycine cleavage system T protein (aminomethyltransferase): gcvT (DDW44_21455).
3. Dihydrolipoylprotein <=> Lipoylprotein. Dihydrolipoylprotein + NAD+ <=> Lipoylprotein + NADH + H+ (R03815, EC 1.8.1.4). Catalysed by dihydrolipoyl dehydrogenase: lpdA (DDW44_04205).
4. From the substrate of step 2: Glycine + Tetrahydrofolate => Ammonia + 5,10-Methylenetetrahydrofolate. Glycine + Tetrahydrofolate + NAD+ <=> 5,10-Methylenetetrahydrofolate + Ammonia + CO2 + NADH + H+ (R01221, EC 1.4.1.27). Catalysed by glycine cleavage system P protein (glycine dehydrogenase): gcvP; dihydrolipoyl dehydrogenase: lpdA; glycine cleavage system T protein (aminomethyltransferase): gcvT; glycine cleavage system H protein: gcvH (DDW44_21450).

Further reactions:
- Pyruvate + Thiamin diphosphate => 2-(alpha-Hydroxyethyl)thiamine diphosphate. Pyruvate + Thiamin diphosphate <=> 2-(alpha-Hydroxyethyl)thiamine diphosphate + CO2 (R00014, EC 1.2.4.1). Catalysed by pyruvate dehydrogenase E1 component: aceE (DDW44_04225), aceE (DDW44_06000).
- 2-(alpha-Hydroxyethyl)thiamine diphosphate + Enzyme N6-(lipoyl)lysine <=> [Dihydrolipoyllysine-residue acetyltransferase] S-acetyldihydrolipoyllysine + Thiamin diphosphate (R03270, EC 1.2.4.1). Catalysed by pyruvate dehydrogenase E1 component: aceE.
- Enzyme N6-(dihydrolipoyl)lysine <=> Enzyme N6-(lipoyl)lysine. Enzyme N6-(dihydrolipoyl)lysine + NAD+ <=> Enzyme N6-(lipoyl)lysine + NADH + H+ (R07618, EC 1.8.1.4). Catalysed by dihydrolipoyl dehydrogenase: lpdA.
- Links Enzyme N6-(dihydrolipoyl)lysine + 2-Methylpropanoyl-CoA and [Dihydrolipoyllysine-residue (2-methylpropanoyl)transferase] S-(2-methylpropanoyl)dihydrolipoyllysine. 2-Methylpropanoyl-CoA + Enzyme N6-(dihydrolipoyl)lysine <=> CoA + [Dihydrolipoyllysine-residue (2-methylpropanoyl)transferase] S-(2-methylpropanoyl)dihydrolipoyllysine (R02662, EC 2.3.1.168). Catalysed by 2-oxoisovalerate dehydrogenase E2 component (dihydrolipoyl transacylase): DDW44_15435, DDW44_15515.
- Links Enzyme N6-(dihydrolipoyl)lysine + (S)-2-Methylbutanoyl-CoA and [Dihydrolipoyllysine-residue (2-methylpropanoyl)transferase] S-(2-methylbutanoyl)dihydrolipoyllysine. (S)-2-Methylbutanoyl-CoA + Enzyme N6-(dihydrolipoyl)lysine <=> CoA + [Dihydrolipoyllysine-residue (2-methylpropanoyl)transferase] S-(2-methylbutanoyl)dihydrolipoyllysine (R03174, EC 2.3.1.168). Catalysed by 2-oxoisovalerate dehydrogenase E2 component (dihydrolipoyl transacylase): DDW44_15435, DDW44_15515.
- Links Enzyme N6-(dihydrolipoyl)lysine + 3-Methylbutanoyl-CoA and [Dihydrolipoyllysine-residue (2-methylpropanoyl)transferase] S-(3-methylbutanoyl)dihydrolipoyllysine. 3-Methylbutanoyl-CoA + Enzyme N6-(dihydrolipoyl)lysine <=> CoA + [Dihydrolipoyllysine-residue (2-methylpropanoyl)transferase] S-(3-methylbutanoyl)dihydrolipoyllysine (R04097, EC 2.3.1.168). Catalysed by 2-oxoisovalerate dehydrogenase E2 component (dihydrolipoyl transacylase): DDW44_15435, DDW44_15515.
- 2-Oxoglutarate + Thiamin diphosphate => 3-Carboxy-1-hydroxypropyl-ThPP. 2-Oxoglutarate + Thiamin diphosphate <=> 3-Carboxy-1-hydroxypropyl-ThPP + CO2 (R00621, EC 1.2.4.2). Catalysed by multifunctional 2-oxoglutarate metabolism enzyme: kgd (DDW44_20685).
- 3-Carboxy-1-hydroxypropyl-ThPP + Enzyme N6-(lipoyl)lysine <=> [Dihydrolipoyllysine-residue succinyltransferase] S-succinyldihydrolipoyllysine + Thiamin diphosphate (R03316, EC 1.2.4.2). Catalysed by multifunctional 2-oxoglutarate metabolism enzyme: kgd.
- Links Thiamin diphosphate + 3-Methyl-2-oxobutanoic acid and 2-Methyl-1-hydroxypropyl-ThPP. 3-Methyl-2-oxobutanoic acid + Thiamin diphosphate <=> 2-Methyl-1-hydroxypropyl-ThPP + CO2 (R07599, EC 1.2.4.4). Catalysed by 2-oxoisovalerate dehydrogenase E1 component subunit alpha: pdhA (DDW44_15425), pdhA (DDW44_15505); 2-oxoisovalerate dehydrogenase E1 component subunit beta: DDW44_15430, DDW44_15510.
- Links 2-Methyl-1-hydroxypropyl-ThPP + Enzyme N6-(lipoyl)lysine and Thiamin diphosphate + [Dihydrolipoyllysine-residue (2-methylpropanoyl)transferase] S-(2-methylpropanoyl)dihydrolipoyllysine. 2-Methyl-1-hydroxypropyl-ThPP + Enzyme N6-(lipoyl)lysine <=> [Dihydrolipoyllysine-residue (2-methylpropanoyl)transferase] S-(2-methylpropanoyl)dihydrolipoyllysine + Thiamin diphosphate (R07600, EC 1.2.4.4). Catalysed by 2-oxoisovalerate dehydrogenase E1 component subunit alpha: pdhA; 2-oxoisovalerate dehydrogenase E1 component subunit beta: DDW44_15430, DDW44_15510.
- Links Thiamin diphosphate + 4-Methyl-2-oxopentanoate and 3-Methyl-1-hydroxybutyl-ThPP. 4-Methyl-2-oxopentanoate + Thiamin diphosphate <=> 3-Methyl-1-hydroxybutyl-ThPP + CO2 (R07601, EC 1.2.4.4). Catalysed by 2-oxoisovalerate dehydrogenase E1 component subunit alpha: pdhA; 2-oxoisovalerate dehydrogenase E1 component subunit beta: DDW44_15430, DDW44_15510.
- Links 3-Methyl-1-hydroxybutyl-ThPP + Enzyme N6-(lipoyl)lysine and Thiamin diphosphate + [Dihydrolipoyllysine-residue (2-methylpropanoyl)transferase] S-(3-methylbutanoyl)dihydrolipoyllysine. 3-Methyl-1-hydroxybutyl-ThPP + Enzyme N6-(lipoyl)lysine <=> [Dihydrolipoyllysine-residue (2-methylpropanoyl)transferase] S-(3-methylbutanoyl)dihydrolipoyllysine + Thiamin diphosphate (R07602, EC 1.2.4.4). Catalysed by 2-oxoisovalerate dehydrogenase E1 component subunit alpha: pdhA; 2-oxoisovalerate dehydrogenase E1 component subunit beta: DDW44_15430, DDW44_15510.
- Links Thiamin diphosphate + (S)-3-Methyl-2-oxopentanoic acid and 2-Methyl-1-hydroxybutyl-ThPP. (S)-3-Methyl-2-oxopentanoic acid + Thiamin diphosphate <=> 2-Methyl-1-hydroxybutyl-ThPP + CO2 (R07603, EC 1.2.4.4). Catalysed by 2-oxoisovalerate dehydrogenase E1 component subunit alpha: pdhA; 2-oxoisovalerate dehydrogenase E1 component subunit beta: DDW44_15430, DDW44_15510.
- Links 2-Methyl-1-hydroxybutyl-ThPP + Enzyme N6-(lipoyl)lysine and Thiamin diphosphate + [Dihydrolipoyllysine-residue (2-methylpropanoyl)transferase] S-(2-methylbutanoyl)dihydrolipoyllysine. 2-Methyl-1-hydroxybutyl-ThPP + Enzyme N6-(lipoyl)lysine <=> [Dihydrolipoyllysine-residue (2-methylpropanoyl)transferase] S-(2-methylbutanoyl)dihydrolipoyllysine + Thiamin diphosphate (R07604, EC 1.2.4.4). Catalysed by 2-oxoisovalerate dehydrogenase E1 component subunit alpha: pdhA; 2-oxoisovalerate dehydrogenase E1 component subunit beta: DDW44_15430, DDW44_15510.
- [Dihydrolipoyllysine-residue succinyltransferase] S-succinyldihydrolipoyllysine => Succinyl-CoA + Enzyme N6-(dihydrolipoyl)lysine. Succinyl-CoA + Enzyme N6-(dihydrolipoyl)lysine <=> CoA + [Dihydrolipoyllysine-residue succinyltransferase] S-succinyldihydrolipoyllysine (R02570, EC 2.3.1.61). Catalysed by multifunctional 2-oxoglutarate metabolism enzyme: kgd.

Modules complete in this genome:
- Glycine cleavage system (M00621)
- Lipoic acid biosynthesis, plants and bacteria, octanoyl-ACP => dihydrolipoyl-E2/H (M00881)
